Lipopolysaccharide biosynthesis in Nibribacter ruber

Class: Bacterial outer membrane biogenesis. Proteins placed by automatic annotation (unreviewed entries).

Member: 3-deoxy-8-phosphooctulonate synthase (EC 2.5.1.55). Genes: kdsA (GU926_01395, A0A6P1NX12)
  D-arabinose 5-phosphate + phosphoenolpyruvate + H2O = 3-deoxy-alpha-D-manno-2-octulosonate-8-phosphate + phosphate [RHEA:14053]
